Selenocysteinyl-tRNA(Sec) biosynthesis in Teichococcus aestuarii

Class: Aminoacyl-tRNA biosynthesis. Proteins placed by automatic annotation (unreviewed entries).

Sub-pathway: L-seryl-tRNA(Sec) from L-serine and tRNA(Sec)
Step 1 of 1: serine--tRNA ligase (EC 6.1.1.11). Genes: serS (CR165_18040, A0A2U1V0E0)
  tRNA(Sec) + L-serine + ATP = L-seryl-tRNA(Sec) + AMP + diphosphate + H(+) [RHEA:42580]
  tRNA(Ser) + L-serine + ATP = L-seryl-tRNA(Ser) + AMP + diphosphate + H(+) [RHEA:12292]
